MapMan bin: Cell wall organisation > cell wall proteins > expansin activities > beta-class expansin
Species: Zea mays
Database: MapMan bin assignment (MapMan store resource 537)
Identifier: 21.4.2.3
Parent bin: Cell wall organisation > cell wall proteins > expansin activities

Genes assigned to this bin (1):
- LOC103627471 (expansin-B16-like)
